# Propanoate metabolism - Helicoverpa zea (corn earworm)
KEGG pathway hze00640
Organism: Helicoverpa zea (corn earworm) (Eukaryotes > Animals > Insects > Lepidoptera)
Derived from the reference map by orthology, which does not show that the pathway is active here.
Class: Metabolism > Carbohydrate metabolism

Malonate semialdehyde pathway, propanoyl-CoA => acetyl-CoA (module M00013, complete in this genome):
1. Propanoyl-CoA <=> Propenoyl-CoA. Electron-transferring flavoprotein + Propanoyl-CoA <=> Reduced electron-transferring flavoprotein + Propenoyl-CoA (R04432, EC 1.3.8.1). Catalysed by butyryl-CoA dehydrogenase: Arc42 (124639829). Alternatively: Propanoyl-CoA + Oxygen <=> Propenoyl-CoA + Hydrogen peroxide (R12356, EC 1.3.3.6). Catalysed by acyl-CoA oxidase: 124629499, 124629560, 124629673, 124630409, 124630890, Acox3 (124631012), 124631427.
2. Propenoyl-CoA <=> 3-Hydroxypropionyl-CoA. 3-Hydroxypropionyl-CoA <=> Propenoyl-CoA + H2O (R03045, EC 4.2.1.17). Catalysed by enoyl-CoA hydratase: Echs1 (124632893); enoyl-CoA hydratase / long-chain 3-hydroxyacyl-CoA dehydrogenase: Mtpalpha (124645632).
3. 3-Hydroxypropionyl-CoA => 3-Hydroxypropanoate. 3-Hydroxypropanoate + CoA <=> 3-Hydroxypropionyl-CoA + H2O (R03158, EC 3.1.2.4). Catalysed by 3-hydroxyisobutyryl-CoA hydrolase: Hibch (124632078).
4. 3-Hydroxypropanoate <=> 3-Oxopropanoate. 3-Hydroxypropanoate + NAD+ <=> 3-Oxopropanoate + NADH + H+ (R01608, EC 1.1.1.59). Catalysed by 3-hydroxyisobutyrate/3-hydroxypropionate dehydrogenase: hibadh (124633361).
5. 3-Oxopropanoate => Acetyl-CoA. 3-Oxopropanoate + CoA + NAD+ <=> Acetyl-CoA + CO2 + NADH + H+ (R00705, EC 1.2.1.18, 1.2.1.27). Catalysed by malonate-semialdehyde dehydrogenase (acetylating) / methylmalonate-semialdehyde dehydrogenase: 124636202. Alternatively: 3-Oxopropanoate + CoA + NADP+ <=> Acetyl-CoA + CO2 + NADPH + H+ (R00706, EC 1.2.1.18). Catalysed by malonate-semialdehyde dehydrogenase (acetylating) / methylmalonate-semialdehyde dehydrogenase: 124636202.

Further reactions:
Propanoyl-CoA <=> Propionyladenylate. Propionyladenylate + CoA <=> AMP + Propanoyl-CoA (R00926, EC 6.2.1.1, 6.2.1.17). Catalysed by acetyl-CoA synthetase: AcCoAS (124644983); propionyl-CoA synthetase: 124640715.
Propionyladenylate <=> Propanoate. ATP + Propanoate <=> Diphosphate + Propionyladenylate (R01354, EC 6.2.1.1, 6.2.1.17). Catalysed by acetyl-CoA synthetase: AcCoAS; propionyl-CoA synthetase: 124640715.
Thiamin diphosphate + 2-Oxobutanoate => 2-(alpha-Hydroxypropyl)thiamine diphosphate. 2-Oxobutanoate + Thiamin diphosphate <=> 2-(alpha-Hydroxypropyl)thiamine diphosphate + CO2 (R10996, EC 1.2.4.4). Catalysed by 2-oxoisovalerate dehydrogenase E1 component subunit alpha: BckdhA (124634037); 2-oxoisovalerate dehydrogenase E1 component subunit beta: BckdhB (124632003).
2-(alpha-Hydroxypropyl)thiamine diphosphate + Enzyme N6-(lipoyl)lysine <=> Enzyme N6-(S-propyldihydrolipoyl)lysine + Thiamin diphosphate (R10997, EC 1.2.4.4). Catalysed by 2-oxoisovalerate dehydrogenase E1 component subunit alpha: BckdhA; 2-oxoisovalerate dehydrogenase E1 component subunit beta: BckdhB.
Enzyme N6-(S-propyldihydrolipoyl)lysine => Enzyme N6-(dihydrolipoyl)lysine + Propanoyl-CoA. Propanoyl-CoA + Enzyme N6-(dihydrolipoyl)lysine <=> CoA + Enzyme N6-(S-propyldihydrolipoyl)lysine (R10998, EC 2.3.1.168). Catalysed by 2-oxoisovalerate dehydrogenase E2 component (dihydrolipoyl transacylase): Dbct (124630300).
Enzyme N6-(dihydrolipoyl)lysine => Enzyme N6-(lipoyl)lysine. Enzyme N6-(dihydrolipoyl)lysine + NAD+ <=> Enzyme N6-(lipoyl)lysine + NADH + H+ (R07618, EC 1.8.1.4). Catalysed by dihydrolipoyl dehydrogenase: DLDH (124630215).
beta-Alanine <=> 3-Oxopropanoate. beta-Alanine + 2-Oxoglutarate <=> 3-Oxopropanoate + L-Glutamate (R00908, EC 2.6.1.19). Catalysed by 4-aminobutyrate aminotransferase / (S)-3-amino-2-methylpropionate transaminase: Gabat (124631294).
Acetyl-CoA => Malonyl-CoA. ATP + Acetyl-CoA + HCO3- <=> ADP + Orthophosphate + Malonyl-CoA (R00742, EC 6.4.1.2). Catalysed by acetyl-CoA carboxylase / biotin carboxylase 1: ACC (124643783).
(S)-Methylmalonate semialdehyde => Propanoyl-CoA. (S)-Methylmalonate semialdehyde + CoA + NAD+ <=> Propanoyl-CoA + CO2 + NADH + H+ (R00935, EC 1.2.1.27). Catalysed by malonate-semialdehyde dehydrogenase (acetylating) / methylmalonate-semialdehyde dehydrogenase: 124636202.
Succinate <=> Succinyl-CoA. GTP + Succinate + CoA <=> GDP + Orthophosphate + Succinyl-CoA (R00432, EC 6.2.1.4). Catalysed by succinyl-CoA synthetase alpha subunit: 124640882, 124644851; succinyl-CoA synthetase beta subunit: ScsbetaA (124636074), ScsbetaG (124642232).
2-Hydroxybutanoic acid <=> 2-Oxobutanoate. 2-Hydroxybutanoic acid + NAD+ <=> 2-Oxobutanoate + NADH + H+ (R01000, EC 1.1.1.27). Catalysed by L-lactate dehydrogenase: 124645093, Ldh (124645096).

Modules complete in this genome:
Malonate semialdehyde pathway, propanoyl-CoA => acetyl-CoA (M00013)
